Organism: Haloquadratum walsbyi DSM 16790. Proteins placed by automatic annotation (unreviewed entries).

Sub-pathway: L-valine from pyruvate
Step 1 of 4: acetolactate synthase (EC 2.2.1.6). Genes: ilvB (HQ_2702A, Q18GT6)
  2 pyruvate + H(+) = (2S)-2-acetolactate + CO2 [RHEA:25249]
Step 3 of 4: dihydroxy-acid dehydratase (EC 4.2.1.9). Genes: ilvD (HQ_3021A, Q18FY1)
  (2R)-2,3-dihydroxy-3-methylbutanoate = 3-methyl-2-oxobutanoate + H2O [RHEA:24809]
  (2R,3R)-2,3-dihydroxy-3-methylpentanoate = (S)-3-methyl-2-oxopentanoate + H2O [RHEA:27694]
Step 4 of 4: branched-chain-amino-acid transaminase (EC 2.6.1.42). Genes: ilvE (HQ_3234A, Q18FC6)
  L-leucine + 2-oxoglutarate = 4-methyl-2-oxopentanoate + L-glutamate [RHEA:18321]
  L-valine + 2-oxoglutarate = 3-methyl-2-oxobutanoate + L-glutamate [RHEA:24813]
  L-isoleucine + 2-oxoglutarate = (S)-3-methyl-2-oxopentanoate + L-glutamate [RHEA:24801]

Not placed at a step:
Other members. Genes: ilvN (HQ_2703A, Q18GT5)

Pathway: L-valine biosynthesis (amino-acid biosynthesis) in Haloquadratum walsbyi DSM 16790.
